AGORA2 Prevotella buccalis DNF00853: Pyrimidine catabolism
Organism: Prevotella buccalis DNF00853
11 reactions and 8 genes.
Reactions are grouped by the subsystem they have in other AGORA2 strains.

reaction | equation | compartment | EC | gene rule | PMID
CSND: Cytosine Deaminase | cytosine + H2O + H+ → Ammonium + uracil | cytoplasm | 3.5.4.1 | HMPREF2137_RS07235 | -
DCMPDA: DCMP Deaminase | dCMP + H2O + H+ ⇌ dUMP + Ammonium | cytoplasm | 3.5.4.12 | HMPREF2137_RS03570 | -
NTD1: 5-Nucleotidase (dUMP) | dUMP + H2O → Deoxyuridine + phosphate | cytoplasm | 3.1.3.5, 3.1.3.89 | HMPREF2137_RS00555 or HMPREF2137_RS02820 or HMPREF2137_RS00550 or HMPREF2137_RS11075 | -
DUTPDP: DUTP Diphosphatase | dUTP + H2O → dUMP + H+ + Diphosphate | cytoplasm | 3.6.1.-, 3.6.1.23, 3.6.1.9 | HMPREF2137_RS09285 | -
MCSNAH1r: 5-Methylcytosine aminohydrolase | 5-Methylcytosine + H2O + H+ → Ammonium + Thymine | cytoplasm | 3.5.4.1 | HMPREF2137_RS07235 | -
NTD2: 5-Nucleotidase (UMP) | H2O + UMP → phosphate + Uridine | cytoplasm | 3.1.3.5 | HMPREF2137_RS02820 or HMPREF2137_RS00555 or HMPREF2137_RS00550 | -
NTD3: 5-Nucleotidase (dCMP) | dCMP + H2O → Deoxycytidine + phosphate | cytoplasm | 3.1.3.5, 3.1.3.89 | HMPREF2137_RS02820 or HMPREF2137_RS00555 or HMPREF2137_RS00550 | -
DCYTD: Deoxycytidine Deaminase | Deoxycytidine + H2O + H+ → Deoxyuridine + Ammonium | cytoplasm | 3.5.4.5 | HMPREF2137_RS02955 | -
NTD4: 5-Nucleotidase (CMP) | CMP + H2O → Cytidine + phosphate | cytoplasm | 3.1.3.5, 3.1.3.91 | HMPREF2137_RS00550 or HMPREF2137_RS00555 or HMPREF2137_RS02820 | -
CYTD: Cytidine Deaminase | Cytidine + H2O + H+ → Ammonium + Uridine | cytoplasm | 3.5.4.5 | HMPREF2137_RS02955 | -
NTD5: 5-Nucleotidase (dTMP) | dTMP + H2O → phosphate + Thymidine | cytoplasm | 3.1.3.35, 3.1.3.5, 3.1.3.89 | HMPREF2137_RS00555 or HMPREF2137_RS02820 or HMPREF2137_RS00550 | -